# Photosynthesis > photophosphorylation > photosystem II > assembly > thioredoxin (TRX-M)

Organism: Carpinus fangiana
Source: MapMan bin assignment (PLAZA 5.0)

Genes assigned to this bin (4):
- Cfa004528
- Cfa020599
- Cfa014608
- Cfa018382

Identifier: 1.1.1.3.22
Parent bin: Photosynthesis > photophosphorylation > photosystem II > assembly
